EMBL GEMs Methylomarinum vadi IT 4: Glycolysis / Gluconeogenesis
Organism: Methylomarinum vadi IT 4
20 reactions and 30 genes.
The model file names no subsystems; reactions are grouped by the subsystem or pathway that their identifiers have in BiGG, VMH, KEGG or MetaCyc, so a group may be only a fragment of its pathway.

1. Enolase (ENO), EC 4.2.1.11
   D-Glycerate 2-phosphate <=> H2O + Phosphoenolpyruvate  (cytosol)
   Genes: WP_031432252.1

2. Pyruvate kinase (PYK), EC 2.7.1.40
   ADP + H+ + Phosphoenolpyruvate => ATP + Pyruvate  (cytosol)
   Genes: WP_031433440.1 or WP_031434733.1

3. Pyruvate dehydrogenase (PDH), EC 2.3.1.12
   CoA + NAD+ + Pyruvate => Acetyl-CoA + CO2 + NADH  (cytosol)
   Genes: (WP_031435271.1 and WP_031435272.1 and WP_031435273.1) or (WP_031435272.1 and WP_031435273.1 and WP_031435536.1)

4. Pyruvate-ferredoxin oxidoreductase (POR_syn), EC 1.2.7.1, 1.2.7.11
   CoA + Pyruvate + 2 Oxidized ferredoxin => Acetyl-CoA + CO2 + H+ + 2 Reduced ferredoxin  (cytosol)
   Genes: WP_031433333.1

5. Phosphoenolpyruvate synthase (PPS), EC 2.7.9.2
   ATP + H2O + Pyruvate => AMP + 2 H+ + Phosphoenolpyruvate + Phosphate  (cytosol)
   Genes: WP_031432428.1

6. Hexokinase (D-glucose:ATP) (HEX1), EC 2.7.1.2
   ATP + D-Glucose => ADP + D-Glucose 6-phosphate + H+  (cytosol)
   Genes: WP_031433840.1

7. Glucose-6-phosphate isomerase (PGI), EC 5.3.1.9
   D-Glucose 6-phosphate <=> D-Fructose 6-phosphate  (cytosol)
   Genes: WP_031434546.1

8. Fructose 6-phosphate aldolase (F6PA), EC 4.1.2
   D-Fructose 6-phosphate <=> Dihydroxyacetone + Glyceraldehyde 3-phosphate  (cytosol)
   Genes: WP_031433476.1

9. Fructose-bisphosphate aldolase (FBA), EC 4.1.2.13
   D-Fructose 1,6-bisphosphate <=> Dihydroxyacetone phosphate + Glyceraldehyde 3-phosphate  (cytosol)
   Genes: WP_031433501.1 or WP_031434584.1

10. Triose-phosphate isomerase (TPI), EC 5.3.1.1
   Dihydroxyacetone phosphate <=> Glyceraldehyde 3-phosphate  (cytosol)
   Genes: WP_031433676.1

11. Glyceraldehyde-3-phosphate dehydrogenase (GAPD), EC 1.2.1.59
   Glyceraldehyde 3-phosphate + NAD+ + Phosphate <=> 3-Phospho-D-glyceroyl phosphate + H+ + NADH  (cytosol)
   Genes: WP_031434734.1

12. Phosphoglycerate kinase (PGK), EC 2.7.2.3
   3-Phospho-D-glycerate + ATP <=> 3-Phospho-D-glyceroyl phosphate + ADP  (cytosol)
   Genes: WP_031433338.1

13. Phosphofructokinase (PFK), EC 2.7.1.11
   ATP + D-Fructose 6-phosphate => ADP + D-Fructose 1,6-bisphosphate + H+  (cytosol)
   Genes: WP_031435725.1

14. Fructose-bisphosphatase (FBP), EC 3.1.3.11
   D-Fructose 1,6-bisphosphate + H2O => D-Fructose 6-phosphate + Phosphate  (cytosol)
   Genes: WP_031433046.1

15. Phosphoglycerate mutase (PGM), EC 5.4.2.12
   D-Glycerate 2-phosphate <=> 3-Phospho-D-glycerate  (cytosol)
   Genes: WP_031432882.1

16. 1,4-alpha-glucan branching enzyme (glycogen -> bglycogen) (GLBRAN2), EC 2.4.1.18
   Glycogen => Branching glycogen  (cytosol)
   Genes: WP_031433736.1 or WP_036300161.1

17. Glycogen phosphorylase (GLCP2), EC 2.4.1.1
   Branching glycogen + Phosphate => D-Glucose 1-phosphate  (cytosol)
   Genes: WP_031435222.1

18. Glucose-1-phosphate adenylyltransferase (GLGC), EC 2.7.7.27
   ATP + D-Glucose 1-phosphate + H+ => ADPglucose + Diphosphate  (cytosol)
   Genes: WP_031433428.1 or WP_031433735.1

19. Glycogen synthase (ADPGlc) (GLCS1), EC 2.4.1.21
   ADPglucose => ADP + Glycogen + H+  (cytosol)
   Genes: WP_031433737.1 or WP_031434976.1

20. Glycogen phosphorylase (GLCP)
   Glycogen + Phosphate => D-Glucose 1-phosphate  (cytosol)
   Genes: WP_031433573.1 or WP_031433736.1 or WP_031435222.1 or WP_031435553.1 or WP_084191055.1